One subsystem of EMBL GEMs Crenotalea thermophila DSM 14807, a genome-scale metabolic model of Crenotalea thermophila DSM 14807: 4 reactions and 7 genes.
The model file names no subsystems; reactions are grouped by the subsystem or pathway that their identifiers have in BiGG, VMH, KEGG or MetaCyc, so a group may be only a fragment of its pathway.

reaction | equation | compartment | EC | gene rule | PMID
Glycerol-3-phosphate dehydrogenase (FAD) | Flavin adenine dinucleotide oxidized + Glycerol 3-phosphate -> Dihydroxyacetone phosphate + Flavin adenine dinucleotide reduced | cytosol | 1.1.99.5 | WP_092456434.1 | -
Inositol 2-dehydrogenase | Myo-Inositol + Nicotinamide adenine dinucleotide -> H+ + Nicotinamide adenine dinucleotide - reduced + 2-Inosose | cytosol | 1.1.1.18 | WP_092456113.1 or WP_092458979.1 | -
3-oxoacid CoA-transferase (Succinyl-CoA: acetoacetate) | Acetoacetate + Succinyl-CoA -> Acetoacetyl-CoA + Succinate | cytosol | 2.8.3.5 | WP_092460365.1 | -
Fumarate reductase / succinate dehydrogenase (irreversible) (periplasmic, membrane potential dissipating) | Menaquinone 8 [cytosol] + Succinate [cytosol] + 2 H+ [periplasm] -> Fumarate [cytosol] + 2 H+ [cytosol] + Menaquinol 8 [cytosol] | several | - | WP_092457096.1 and WP_092457099.1 and WP_092457102.1 | -

Genes: WP_092457096.1, WP_092457099.1, WP_092457102.1, WP_092456434.1, WP_092456113.1, WP_092458979.1, WP_092460365.1

Subsystem: Central Metabolism